Organism: Capsicum annuum
Source: MapMan bin assignment (PLAZA 5.0)

Genes assigned to this bin (3):
- CAN.G504.84
- CAN.G1041.36
- CAN.G285.12

MapMan bin: Cell cycle organisation > organelle division > mitochondrion and peroxisome division > dynamin-like protein (DRP3)
Identifier: 13.6.2.1
Parent bin: Cell cycle organisation > organelle division > mitochondrion and peroxisome division
